Heme biosynthesis in Chitinimonas arctica R3-44

Genome GCF_007431345.1 (Betaproteobacteria); 12 of 14 orthologous groups present.

- GlnS, Glutamyl-tRNA synthetase (COG0008; EC 6.1.1.17): FNU76_RS02655 (WP_143856268.1, 309 aa), FNU76_RS05595 (WP_143856787.1, 573 aa), FNU76_RS06475 (WP_144277422.1, 465 aa)
- HemA, Glutamyl-tRNA reductase (COG0373; EC 1.2.1.70): FNU76_RS10975 (WP_144278240.1, 417 aa)
- HemL, Glutamate-1-semialdehyde aminotransferase (COG0001; EC 5.4.3.8): FNU76_RS11585 (WP_144280652.1, 425 aa)
- HemB, Delta-aminolevulinic acid dehydratase (porphobilinogen synthase) (COG0113; EC 4.2.1.24): FNU76_RS11960 (WP_223879320.1, 343 aa)
- HemC, Porphobilinogen deaminase (COG0181; EC 2.5.1.61): FNU76_RS08780 (WP_144277845.1, 280 aa), FNU76_RS11955 (WP_144278409.1, 308 aa)
- HemD, Uroporphyrinogen-III synthase (COG1587; EC 4.2.1.75): FNU76_RS08775 (WP_144277844.1, 613 aa)
- HemE, Uroporphyrinogen-III decarboxylase (COG0407; EC 4.1.1.37): FNU76_RS05585 (WP_143856786.1, 354 aa)
- HemF, Coproporphyrinogen III oxidase, oxygen-dependent (COG0408; EC 1.3.3.3): FNU76_RS14265 (WP_144278819.1, 301 aa)
- HemN, Coproporphyrinogen III oxidase, SAM-dependent (COG0635; EC 1.3.98.3): FNU76_RS09230 (WP_144277930.1, 408 aa)
- HemY, Protoporphyrinogen IX oxidase (COG1232; EC 1.3.3.4): FNU76_RS07775 (WP_144277665.1, 459 aa)
- HemJ, Protoporphyrinogen oxidase HemJ (COG1981; EC 1.3.99.-): FNU76_RS11595 (WP_144278346.1, 136 aa)
- HemH, Protoheme ferro-lyase (ferrochelatase) (COG0276; EC 4.99.1.1): FNU76_RS14200 (WP_144278807.1, 358 aa)
Not found in this genome: FldA (COG0716), CysG2 (COG1648)
